# Integrated stress response (ISR) signaling pathway - Ruminococcus albus
KEGG pathway ral04156
Organism: Ruminococcus albus (Prokaryotes > Bacteria > Clostridia > Ruminococcus)
The steps and any description are KEGG's general ones. This genome's genes are matched to them by orthology.
Only part of this genome's gene assignments is listed here.
Class: Cellular Processes > Cell growth and death

Genes:
  Rumal_3944: chaperone protein DnaK [K04043]
  Rumal_0116: chaperonin GroEL [K04077; EC 5.6.1.7]
